One subsystem of EMBL GEMs Microtetraspora glauca NRRL B 3735, a genome-scale metabolic model of Microtetraspora glauca NRRL B 3735: 3 reactions.
The model file names no subsystems; reactions are grouped by the subsystem or pathway that their identifiers have in BiGG, VMH, KEGG or MetaCyc, so a group may be only a fragment of its pathway.

1. Galactose 1 phosphate uridylyltransferase, EC 2.7.7.64
   Alpha-D-Galactose 1-phosphate + H+ + UTP <=> Diphosphate + UDPgalactose  (cytosol)

2. Beta-glucuronidase (tryptophanyl)
   H2O + Tryptophanyl-beta-D-glucuronide => D-Glucuronate + H+ + L-Tryptophan  (cytosol)

3. Glucuronosyltransferase (tryptophanyl)
   L-Tryptophan + UDP-D-glucuronate <=> UDP + Tryptophanyl-beta-D-glucuronide  (cytosol)

Subsystem: Galactose metabolism